A KEGG organism pathway
Organism: Rodentibacter abscessus (Prokaryotes > Bacteria > other Gammaproteobacteria > Rodentibacter)
Derived from the reference map by orthology, which does not show that the pathway is active here.
Only part of this genome's gene assignments is listed here.

## Reaction sequence 1
1) L-Serine <=> O-Acetyl-L-serine. L-Serine + Acetyl-CoA <=> O-Acetyl-L-serine + CoA (R00586, EC 2.3.1.30). Catalysed by serine O-acetyltransferase: cysE (THUN1654_14840).
2) O-Acetyl-L-serine + Hydrogen sulfide => L-Cysteine. O-Acetyl-L-serine + Hydrogen sulfide <=> L-Cysteine + Acetate (R00897, EC 2.5.1.47). Catalysed by cysteine synthase: cysK (THUN1654_17070).

## Reaction sequence 2 (genes listed for only part of it)
1) L-Aspartate => 4-Phospho-L-aspartate. ATP + L-Aspartate <=> ADP + 4-Phospho-L-aspartate (R00480, EC 2.7.2.4). Catalysed by aspartate kinase: lysC (THUN1654_03760); bifunctional aspartokinase / homoserine dehydrogenase 1: thrA (THUN1654_01540).
2) 4-Phospho-L-aspartate => L-Aspartate 4-semialdehyde. L-Aspartate 4-semialdehyde + Orthophosphate + NADP+ <=> 4-Phospho-L-aspartate + NADPH + H+ (R02291, EC 1.2.1.11). Catalysed by aspartate-semialdehyde dehydrogenase: asd_1 (THUN1654_13510).
3) L-Aspartate 4-semialdehyde <=> L-Homoserine. L-Homoserine + NAD+ <=> L-Aspartate 4-semialdehyde + NADH + H+ (R01773, EC 1.1.1.3). Catalysed by bifunctional aspartokinase / homoserine dehydrogenase 1: thrA. Alternatively: L-Homoserine + NADP+ <=> L-Aspartate 4-semialdehyde + NADPH + H+ (R01775, EC 1.1.1.3). Catalysed by bifunctional aspartokinase / homoserine dehydrogenase 1: thrA.
4) L-Homoserine <=> O-Succinyl-L-homoserine. Reaction R01777.
5) O-Succinyl-L-homoserine => L-Cystathionine. Reaction R03260.
6) From the product of step 3: L-Homoserine => O-Phospho-L-homoserine. ATP + L-Homoserine <=> ADP + O-Phospho-L-homoserine (R01771, EC 2.7.1.39). Catalysed by homoserine kinase: thrB (THUN1654_01550).
7) O-Phospho-L-homoserine => L-Cystathionine. Reaction R13363.
8) L-Cystathionine => L-Homocysteine. L-Cystathionine + H2O <=> L-Homocysteine + Ammonia + Pyruvate (R01286, EC 4.4.1.13). Catalysed by cysteine-S-conjugate beta-lyase: metC (THUN1654_04640).
9) L-Homocysteine => L-Methionine. 5-Methyltetrahydrofolate + L-Homocysteine <=> Tetrahydrofolate + L-Methionine (R00946, EC 2.1.1.13). Catalysed by 5-methyltetrahydrofolate--homocysteine methyltransferase: metH (THUN1654_18840). Alternatively: 5-Methyltetrahydropteroyltri-L-glutamate + L-Homocysteine <=> Tetrahydropteroyltri-L-glutamate + L-Methionine (R04405, EC 2.1.1.14). Catalysed by 5-methyltetrahydropteroyltriglutamate--homocysteine methyltransferase: metE (THUN1654_05770).

## Further reactions
* L-Methionine => S-Adenosyl-L-methionine. Orthophosphate + Diphosphate + S-Adenosyl-L-methionine <=> ATP + L-Methionine + H2O (R00177, EC 2.5.1.6). Catalysed by S-adenosylmethionine synthetase: metK (THUN1654_08930).
* 2-Oxobutanoate <=> (S)-2-Aminobutanoate. (S)-2-Aminobutanoate + 2-Oxoglutarate <=> 2-Oxobutanoate + L-Glutamate (R10991, EC 2.6.1.42). Catalysed by branched-chain amino acid aminotransferase: ilvE (THUN1654_09030).
* L-Cysteine <=> Pyruvate. L-Cysteine + H2O <=> Hydrogen sulfide + Pyruvate + Ammonia (R00782, EC 4.4.1.13). Catalysed by cysteine-S-conjugate beta-lyase: metC.
* L-Cystine => Thiocysteine. L-Cystine + H2O <=> Pyruvate + Ammonia + Thiocysteine (R02408, EC 4.4.1.13). Catalysed by cysteine-S-conjugate beta-lyase: metC.
* O-Phospho-L-serine <=> 3-Phosphonooxypyruvate. O-Phospho-L-serine + 2-Oxoglutarate <=> 3-Phosphonooxypyruvate + L-Glutamate (R04173, EC 2.6.1.52). Catalysed by phosphoserine aminotransferase: serC (THUN1654_08360).
* 3-Phosphonooxypyruvate <=> 3-Phospho-D-glycerate. 3-Phospho-D-glycerate + NAD+ <=> 3-Phosphonooxypyruvate + NADH + H+ (R01513, EC 1.1.1.95). Catalysed by D-3-phosphoglycerate dehydrogenase / 2-oxoglutarate reductase: serA (THUN1654_13700).
* O-Phospho-L-serine => L-Cysteine. O-Phospho-L-serine + Hydrogen sulfide <=> L-Cysteine + Orthophosphate (R07274, EC 2.5.1.47). Catalysed by cysteine synthase: cysK.
* (2R)-3-Sulfolactate <=> 3-Sulfopyruvate. (2R)-3-Sulfolactate + NAD+ <=> 3-Sulfopyruvate + NADH + H+ (R07136, EC 1.1.1.37). Catalysed by malate dehydrogenase: mdh (THUN1654_06310).

This pathway is Cysteine and methionine metabolism - Rodentibacter abscessus.
KEGG pathway rabs00270
Class: Metabolism > Amino acid metabolism

Cysteine and methionine are sulfur-containing amino acids. Cysteine is synthesized from serine through different pathways in different organism groups. In bacteria and plants, cysteine is converted from serine (via acetylserine) by transfer of hydrogen sulfide. In animals, methionine-derived homocysteine is used as sulfur source and its condensation product with serine (cystathionine) is converted to cysteine. Cysteine is metabolized to pyruvate in multiple routes. Methionine is an essential amino acid, which animals cannot synthesize. In bacteria and plants, methionine is synthesized from aspartate. S-Adenosylmethionine (SAM), synthesized from methionine and ATP, is a methyl group donor in many important transfer reactions including DNA methylation for regulation of gene expression. SAM may also be used to regenerate methionine in the methionine salvage pathway.

## Modules complete in this genome
* Cysteine biosynthesis, serine => cysteine (M00021)
